Protein ubiquitination in Micromonas commoda

Class: Protein modification. Proteins placed by automatic annotation (unreviewed entries).

Member: peptidylprolyl isomerase (EC 5.2.1.8). Genes: MICPUN_66893 (C1FG11)
  [protein]-peptidylproline (omega=180) = [protein]-peptidylproline (omega=0) [RHEA:16237]
Other members. Genes: MICPUN_56935 (C1E1N5), MICPUN_79954 (C1E2A9), MICPUN_107978 (C1E2L5), MICPUN_58267 (C1E549), MICPUN_57535 (C1E5B1), MICPUN_82178 (C1E5M0), MICPUN_58878 (C1E743), MICPUN_58945 (C1E7B2), MICPUN_108353 (C1E7F5), MICPUN_59359 (C1E8F9), MICPUN_59463 (C1E8R2), MICPUN_59673 (C1E9B5), MICPUN_59715 (C1E9F7), MICPUN_59951 (C1EA53), MICPUN_107000 (C1EAD2), MICPUN_101709 (C1EBH5), MICPUN_50513 (C1EBW4), MICPUN_61372 (C1ECC7), MICPUN_95085 (C1ECD1), MICPUN_61018 (C1ED61), MICPUN_61042 (C1ED86), MICPUN_64039 (C1EGY6), MICPUN_109519 (C1EHM5), MICPUN_106533 (C1EHN1), MICPUN_64941 (C1EJI0), MICPUN_107462 (C1FD24), MICPUN_51754 (C1FEC8), MICPUN_55526 (C1FEQ0), MICPUN_55529 (C1FEQ3), MICPUN_55555 (C1FES8), MICPUN_98581 (C1FET3), MICPUN_55612 (C1FEY4), MICPUN_54846 (C1FF67), MICPUN_85809 (C1FGZ5), MICPUN_102866 (C1FHS5), MICPUN_62214 (C1FHV9), MICPUN_106354 (C1FIZ8), MICPUN_103424 (C1FJB1)
